# RBM45
Organism: Homo sapiens

Predicted complexes listed under this subunit:
RBM45, USP9X [hu.MAP3]
TK2, DKK1, RBM45 [hu.MAP]
PABPC4L, ELAVL2, ELAVL3, RBM45, TWIST2 [hu.MAP3]
TK2, DKK1, RBM45, ARHGAP24, CTNNBIP1, GSTK1 [hu.MAP2]
PABPC4L, ELAVL2, ELAVL3, RBM45, TWIST2, PAIP2B [hu.MAP3]